MapMan bin: Cell cycle organisation > cell cycle control > cyclin-dependent regulation > cyclin activities
Species: Quercus lobata
Database: MapMan bin assignment (PLAZA 5.0)
Identifier: 13.1.1.1
Parent bin: Cell cycle organisation > cell cycle control > cyclin-dependent regulation
Child terms with annotated genes: Cell cycle organisation > cell cycle control > cyclin-dependent regulation > cyclin activities > cyclin (CYCA) (10); Cell cycle organisation > cell cycle control > cyclin-dependent regulation > cyclin activities > cyclin (CYL1) (1); Cell cycle organisation > cell cycle control > cyclin-dependent regulation > cyclin activities > cyclin (SDS) (1); Cell cycle organisation > cell cycle control > cyclin-dependent regulation > cyclin activities > cyclin (CYCB) (12); Cell cycle organisation > cell cycle control > cyclin-dependent regulation > cyclin activities > cyclin (CYCC) (2); Cell cycle organisation > cell cycle control > cyclin-dependent regulation > cyclin activities > cyclin (CYCD) (15); Cell cycle organisation > cell cycle control > cyclin-dependent regulation > cyclin activities > cyclin (CYCH) (3); Cell cycle organisation > cell cycle control > cyclin-dependent regulation > cyclin activities > cyclin (CYCJ) (1); Cell cycle organisation > cell cycle control > cyclin-dependent regulation > cyclin activities > cyclin (CYCP) (6); Cell cycle organisation > cell cycle control > cyclin-dependent regulation > cyclin activities > cyclin (CYCL) (3); Cell cycle organisation > cell cycle control > cyclin-dependent regulation > cyclin activities > cyclin (CYCT) (3)

Cell cycle organisation > cell cycle control > cyclin-dependent regulation > cyclin activities > cyclin (CYCA) (10):
- LOC115972049 (cyclin-A2-2-like)
- LOC115979035 (putative cyclin-A3-1)
- QL02p003109
- LOC115974525 (putative cyclin-A3-1)
- QL11p032646
- LOC115992691 (cyclin-A2-3-like)
- QL02p003038
- LOC115959501 (cyclin-A1-4-like)
- LOC115959502 (cyclin-A1-1-like)
- QL03p022861

Cell cycle organisation > cell cycle control > cyclin-dependent regulation > cyclin activities > cyclin (CYL1) (1):
LOC115950636

Cell cycle organisation > cell cycle control > cyclin-dependent regulation > cyclin activities > cyclin (SDS) (1):
SDS

Cell cycle organisation > cell cycle control > cyclin-dependent regulation > cyclin activities > cyclin (CYCB) (12):
LOC115972226 LOC115981062 QL06p053781 LOC115950714 QL01p005921 LOC115981077 LOC115968610 LOC115974635 QL04p091579 LOC115968029 QL04p092938 LOC115954271

Cell cycle organisation > cell cycle control > cyclin-dependent regulation > cyclin activities > cyclin (CYCC) (2):
QL02p059745, QL02p059784

Cell cycle organisation > cell cycle control > cyclin-dependent regulation > cyclin activities > cyclin (CYCD) (15):
- LOC115992902 (cyclin-D3-2-like)
- LOC115995223 (cyclin-D4-1-like)
- CYCD6;1 (Cyclin D6;1)
- LOC115952234 (putative cyclin-D7-1)
- LOC115962320 (cyclin-D2-1-like)
- QL12p037951
- LOC115974132 (cyclin-D3-1-like)
- QL05p080770
- LOC115993753 (cyclin-D4-2-like)
- LOC115950742 (cyclin-D5-1-like)
- LOC115967482 (cyclin-D2-1-like)
- CYCD1;1 (CYCLIN D1;1)
- LOC115980499 (cyclin-D3-1-like)
- CYCD3;1 (CYCLIN D3;1)
- LOC115951313 (putative cyclin-D7-1)

Cell cycle organisation > cell cycle control > cyclin-dependent regulation > cyclin activities > cyclin (CYCH) (3):
- QL03p007589
- QL03p007603
- QL03p012886

Cell cycle organisation > cell cycle control > cyclin-dependent regulation > cyclin activities > cyclin (CYCJ) (1):
QL03p039135

Cell cycle organisation > cell cycle control > cyclin-dependent regulation > cyclin activities > cyclin (CYCP) (6):
- CYCP1;1 (cyclin p1;1)
- CYCP2;1 (cyclin p2;1)
- CYCP4;1 (cyclin p4;1)
- LOC115960644 (cyclin-U4-1-like)
- LOC115982303 (Cyclin family protein)
- QL04p035968

Cell cycle organisation > cell cycle control > cyclin-dependent regulation > cyclin activities > cyclin (CYCL) (3):
- LOC115953463 (cyclin-L1-1-like)
- LOC115994975 (cyclin-L1-1-like)
- QL11p023874

Cell cycle organisation > cell cycle control > cyclin-dependent regulation > cyclin activities > cyclin (CYCT) (3):
- CYCT1;3 (cyclin T 1;3)
- LOC115959512 (Cyclin family protein)
- QL06p003325
